Chlorocyclohexane and chlorobenzene degradation - Luteolibacter ambystomatis
KEGG pathway lamb00361
Organism: Luteolibacter ambystomatis (Prokaryotes > Bacteria > Verrucomicrobiota > Luteolibacter)
Derived from the reference map by orthology, which does not show that the pathway is active here.
Class: Metabolism > Xenobiotics biodegradation and metabolism

Reactions
  2,5-Dichloro-carboxymethylenebut-2-en-4-olide => 2,5-Dichloro-4-oxohex-2-enedioate. 2,5-Dichloro-carboxymethylenebut-2-en-4-olide + H2O <=> 2,5-Dichloro-4-oxohex-2-enedioate (R06835, EC 3.1.1.45). Catalysed by carboxymethylenebutenolidase: KBB96_08980.
  cis-2-Chloro-4-carboxymethylenebut-2-en-1,4-olide => 2-Chloromaleylacetate. cis-2-Chloro-4-carboxymethylenebut-2-en-1,4-olide + H2O <=> 2-Chloromaleylacetate (R05511, EC 3.1.1.45). Catalysed by carboxymethylenebutenolidase: KBB96_08980.
  trans-4-Carboxymethylenebut-2-en-4-olide => 2-Maleylacetate. trans-4-Carboxymethylenebut-2-en-4-olide + H2O <=> 2-Maleylacetate (R06838, EC 3.1.1.45). Catalysed by carboxymethylenebutenolidase: KBB96_08980.
  cis-4-Carboxymethylenebut-2-en-4-olide => 2-Maleylacetate. cis-4-Carboxymethylenebut-2-en-4-olide + H2O <=> 2-Maleylacetate (R03893, EC 3.1.1.45). Catalysed by carboxymethylenebutenolidase: KBB96_08980.
  Protoanemonin => cis-Acetylacrylate. Protoanemonin + H2O <=> cis-Acetylacrylate (R05510, EC 3.1.1.45). Catalysed by carboxymethylenebutenolidase: KBB96_08980.
  2,3,5-Trichlorodienelactone => 2,3,5-Trichloromaleylacetate. 2,3,5-Trichlorodienelactone + H2O <=> 2,3,5-Trichloromaleylacetate (R09136, EC 3.1.1.45). Catalysed by carboxymethylenebutenolidase: KBB96_08980.
